Organism: Vibrio ishigakensis. Proteins placed by automatic annotation (unreviewed entries).

Sub-pathway: L-serine from 3-phospho-D-glycerate
Step 1 of 3: phosphoglycerate dehydrogenase (EC 1.1.1.95); 2-oxoglutarate reductase (EC 1.1.1.399). Genes: JCM19231_3971 (A0A0B8NRF7)
  (2R)-3-phosphoglycerate + NAD(+) = 3-phosphooxypyruvate + NADH + H(+) [RHEA:12641]
  (R)-2-hydroxyglutarate + NAD(+) = 2-oxoglutarate + NADH + H(+) [RHEA:49612]
Step 2 of 3: phosphoserine transaminase (EC 2.6.1.52). Genes: serC (JCM19231_3147, A0A0B8P075)
  O-phospho-L-serine + 2-oxoglutarate = 3-phosphooxypyruvate + L-glutamate [RHEA:14329]
  4-(phosphooxy)-L-threonine + 2-oxoglutarate = (R)-3-hydroxy-2-oxo-4-phosphooxybutanoate + L-glutamate [RHEA:16573]
Step 3 of 3: phosphoserine phosphatase (EC 3.1.3.3). Genes: JCM19231_2259 (A0A0B8NI50)
  O-phospho-D-serine + H2O = D-serine + phosphate [RHEA:24873]
  O-phospho-L-serine + H2O = L-serine + phosphate [RHEA:21208]

Pathway: L-serine biosynthesis (amino-acid biosynthesis) in Vibrio ishigakensis.
